Glycine, serine, alanine, and threonine metabolism in Microbacterium pygmaeum DSM 23142
Subsystem of EMBL GEMs Microbacterium pygmaeum DSM 23142, a genome-scale metabolic model of Microbacterium pygmaeum DSM 23142. It holds 3 reactions and 2 genes.
The model file names no subsystems; reactions are grouped by the subsystem or pathway that their identifiers have in BiGG, VMH, KEGG or MetaCyc, so a group may be only a fragment of its pathway.

1. HSDx, EC 1.1.1.3
   L-Homoserine + NAD+ <=> L-Aspartate 4-semialdehyde + H+ + NADH  (cytosol)
   Genes: WP_091491885.1

2. L-allo-Threonine Aldolase, EC 4.1.2.5
   L-Allo-threonine => Acetaldehyde + Glycine  (cytosol)
   Genes: WP_091492997.1

3. Threonine aldolase, EC 4.1.2.5
   L-Threonine => Acetaldehyde + Glycine  (cytosol)
   Genes: WP_091492997.1

Genes: WP_091491885.1, WP_091492997.1